# Aflatoxin biosynthesis - Coccidioides immitis
KEGG pathway cim00254
Organism: Coccidioides immitis (Eukaryotes > Fungi > Ascomycetes > Eurotiomycetes)
Derived from the reference map by orthology, which does not show that the pathway is active here.
Class: Metabolism > Biosynthesis of other secondary metabolites

## Reactions
  Malonyl-CoA => Norsolorinic acid anthrone. 7 Malonyl-CoA + Hexanoyl-[acp] <=> 7 CoA + Norsolorinic acid anthrone + Acyl-carrier protein + 7 CO2 + 2 H2O (R10239, EC 2.3.1.221). Catalysed by noranthrone synthase: CIMG_08569.
  1'-Hydroxyversicolorone => Versiconal hemiacetal acetate. 1'-Hydroxyversicolorone + NADPH + H+ + Oxygen <=> Versiconal hemiacetal acetate + NADP+ + H2O (R10477). Catalysed by hydroxyversicolorone monooxygenase: CIMG_10099.
  Acetyl-CoA => Malonyl-CoA. ATP + Acetyl-CoA + HCO3- <=> ADP + Orthophosphate + Malonyl-CoA (R00742, EC 6.4.1.2). Catalysed by acetyl-CoA carboxylase / biotin carboxylase 1: CIMG_00827.
  Versicolorone => Versiconol acetate. Versicolorone + NADPH + H+ + Oxygen <=> Versiconol acetate + NADP+ + H2O (R10478). Catalysed by hydroxyversicolorone monooxygenase: CIMG_10099.
